# augustus_masked-scaffold426-abinit-gene-1.3 targets (part 2 of 7)

Organism: Eragrostis tef
Source: PlantRegMap
Method: promoter scan with the factor's binding motif, no further support

Genes with the motif in their promoter, continued:
maker-scaffold5458-augustus-gene-1.36, maker-scaffold5399-augustus-gene-0.28, snap_masked-scaffold7570-abinit-gene-0.2, maker-scaffold973-augustus-gene-2.21, maker-scaffold7427-snap-gene-0.50, maker-scaffold5675-augustus-gene-0.27, maker-scaffold2345-augustus-gene-0.41, maker-scaffold3073-snap-gene-0.52, maker-scaffold307-snap-gene-0.20, snap_masked-scaffold783-abinit-gene-1.19, maker-scaffold5445-augustus-gene-1.26, maker-scaffold1942-augustus-gene-1.32, maker-scaffold6101-snap-gene-1.28, maker-scaffold3368-snap-gene-2.18, augustus_masked-scaffold5619-abinit-gene-0.9, augustus_masked-scaffold2693-abinit-gene-0.1, maker-scaffold9182-augustus-gene-0.36, augustus_masked-scaffold1147-abinit-gene-0.4, augustus_masked-scaffold5727-abinit-gene-0.5, maker-scaffold3566-snap-gene-0.25, maker-scaffold1052-snap-gene-0.44, augustus_masked-scaffold100-abinit-gene-1.5, maker-scaffold1075-snap-gene-1.25, maker-scaffold2660-snap-gene-0.26, maker-scaffold5600-augustus-gene-0.37,
maker-scaffold75-snap-gene-0.29, maker-scaffold2466-snap-gene-1.44, maker-scaffold4125-snap-gene-0.6, maker-scaffold4628-augustus-gene-0.37, maker-scaffold1949-snap-gene-0.29, maker-scaffold2074-snap-gene-2.52, maker-scaffold3183-augustus-gene-0.39, snap_masked-scaffold6439-abinit-gene-1.42, maker-scaffold2991-augustus-gene-1.34, maker-scaffold1894-snap-gene-0.49, maker-scaffold13581-snap-gene-0.9, maker-scaffold4552-augustus-gene-0.29, maker-scaffold906-snap-gene-0.53, maker-scaffold553-augustus-gene-2.38, augustus_masked-scaffold1860-abinit-gene-0.9, maker-scaffold2443-augustus-gene-3.51, augustus_masked-scaffold58-abinit-gene-0.4, maker-scaffold217-augustus-gene-1.38, maker-scaffold3739-augustus-gene-1.34, maker-scaffold7346-augustus-gene-0.16, maker-scaffold553-snap-gene-3.51, maker-scaffold4337-augustus-gene-0.35, maker-scaffold479-snap-gene-0.36, maker-scaffold1345-augustus-gene-0.43, maker-scaffold2169-snap-gene-1.36,
maker-scaffold2025-augustus-gene-0.30, maker-scaffold7330-augustus-gene-0.3, snap_masked-scaffold18260-abinit-gene-0.3, maker-scaffold4537-snap-gene-0.29, snap_masked-scaffold3078-abinit-gene-3.26, maker-scaffold3270-augustus-gene-0.39, maker-scaffold2491-augustus-gene-0.34, augustus_masked-scaffold5018-abinit-gene-1.0, augustus_masked-scaffold1726-abinit-gene-0.6, maker-scaffold3990-augustus-gene-0.25, maker-scaffold5502-snap-gene-0.25, maker-scaffold1976-augustus-gene-1.32, maker-scaffold3161-snap-gene-0.63, maker-scaffold8964-snap-gene-0.37, maker-scaffold10916-snap-gene-0.37, maker-scaffold1894-snap-gene-0.43, maker-scaffold11631-augustus-gene-0.5, maker-scaffold7126-augustus-gene-0.39, maker-scaffold2703-augustus-gene-1.48, maker-scaffold3435-snap-gene-1.49, maker-scaffold5060-snap-gene-0.37, maker-scaffold5075-augustus-gene-0.35, maker-scaffold2571-augustus-gene-0.32, snap_masked-scaffold2910-abinit-gene-3.22, snap_masked-scaffold827-abinit-gene-1.7,
maker-scaffold2906-snap-gene-1.39, maker-scaffold2045-snap-gene-3.61, maker-scaffold3522-augustus-gene-1.57, augustus_masked-scaffold1768-abinit-gene-0.5, snap_masked-scaffold11546-abinit-gene-0.16, maker-scaffold2025-augustus-gene-0.29, maker-scaffold2991-snap-gene-0.35, maker-scaffold7085-augustus-gene-0.43, maker-scaffold11565-snap-gene-0.20, maker-scaffold10638-snap-gene-0.49, maker-scaffold4129-augustus-gene-1.21, maker-scaffold6915-augustus-gene-0.31, augustus_masked-C8545231-abinit-gene-0.0, maker-scaffold7463-snap-gene-0.22, maker-scaffold9167-augustus-gene-0.21, maker-scaffold1607-augustus-gene-0.42, maker-scaffold2400-augustus-gene-2.38, maker-scaffold1293-augustus-gene-0.38, snap_masked-scaffold1886-abinit-gene-1.34, maker-scaffold1067-snap-gene-0.32, maker-scaffold2906-snap-gene-0.45, maker-scaffold773-snap-gene-0.35, maker-scaffold5503-snap-gene-0.15, maker-scaffold4156-snap-gene-0.46, maker-scaffold9225-augustus-gene-0.15,
augustus_masked-scaffold1153-abinit-gene-1.0, maker-scaffold1697-snap-gene-0.37, augustus_masked-C8544231-abinit-gene-0.0, maker-scaffold988-augustus-gene-0.38, maker-scaffold2049-augustus-gene-1.15, augustus_masked-scaffold404-abinit-gene-6.2, maker-scaffold2905-augustus-gene-1.33, maker-scaffold4132-snap-gene-0.19, maker-scaffold1137-snap-gene-1.29, maker-scaffold386-augustus-gene-0.24, maker-scaffold6774-augustus-gene-1.30, maker-scaffold6549-augustus-gene-0.39, maker-scaffold1740-augustus-gene-0.31, maker-scaffold1573-snap-gene-1.29, maker-scaffold4739-augustus-gene-0.25, maker-scaffold6101-snap-gene-1.30, maker-scaffold6369-augustus-gene-1.27, augustus_masked-C8501795-abinit-gene-0.0, maker-scaffold633-augustus-gene-1.35, augustus_masked-scaffold3695-abinit-gene-0.3, maker-scaffold10083-snap-gene-0.19, maker-scaffold1062-augustus-gene-1.31, augustus_masked-scaffold5043-abinit-gene-0.4, maker-scaffold3135-snap-gene-0.29, augustus_masked-scaffold16000-abinit-gene-0.4,
maker-scaffold6229-augustus-gene-0.57, maker-scaffold2871-augustus-gene-3.27, maker-scaffold3210-augustus-gene-1.29, augustus_masked-scaffold1595-abinit-gene-3.1, maker-scaffold9283-snap-gene-0.26, maker-scaffold2936-augustus-gene-2.27, augustus_masked-scaffold3992-abinit-gene-0.7, maker-scaffold12869-augustus-gene-0.14, maker-scaffold3420-augustus-gene-0.36, maker-scaffold4609-augustus-gene-0.44, augustus_masked-scaffold1239-abinit-gene-0.6, maker-scaffold190-snap-gene-0.49, snap_masked-scaffold808-abinit-gene-0.11, maker-scaffold9656-snap-gene-0.9, maker-scaffold1464-augustus-gene-0.46, maker-scaffold444-augustus-gene-1.35, maker-scaffold9251-snap-gene-0.13, snap_masked-scaffold17886-abinit-gene-0.4, augustus_masked-scaffold362-abinit-gene-0.8, maker-scaffold6283-snap-gene-1.43, maker-scaffold4264-augustus-gene-0.29, maker-scaffold1889-augustus-gene-1.25, maker-scaffold11922-snap-gene-0.33, maker-scaffold803-augustus-gene-0.33, maker-scaffold3896-snap-gene-0.31,
maker-scaffold2209-snap-gene-1.56, maker-scaffold1599-snap-gene-0.28, maker-scaffold4658-snap-gene-0.18, maker-scaffold1750-augustus-gene-0.40, augustus_masked-scaffold4106-abinit-gene-1.12, maker-scaffold932-snap-gene-0.36, maker-scaffold4802-snap-gene-2.22, augustus_masked-scaffold7888-abinit-gene-0.0, maker-scaffold181-snap-gene-0.27, maker-scaffold5862-snap-gene-0.33, maker-scaffold4252-snap-gene-0.52, maker-scaffold2097-augustus-gene-0.20, snap_masked-scaffold19415-abinit-gene-0.2, maker-scaffold4107-snap-gene-1.28, augustus_masked-scaffold3179-abinit-gene-0.3, maker-scaffold6108-snap-gene-0.18, maker-scaffold1524-augustus-gene-0.31, maker-scaffold869-snap-gene-0.32, augustus_masked-scaffold468-abinit-gene-0.4, maker-scaffold2810-augustus-gene-0.17, maker-scaffold2046-augustus-gene-1.39, maker-scaffold1497-augustus-gene-0.30, augustus_masked-C8386811-abinit-gene-0.0, maker-scaffold8988-augustus-gene-0.24, snap_masked-scaffold77-abinit-gene-0.16,
maker-scaffold2372-snap-gene-0.36, maker-scaffold1065-augustus-gene-0.40, snap_masked-scaffold6604-abinit-gene-0.13, augustus_masked-scaffold519-abinit-gene-0.2, maker-scaffold2856-augustus-gene-1.12, snap_masked-scaffold94-abinit-gene-0.37, augustus_masked-scaffold11836-abinit-gene-0.3, maker-scaffold25-augustus-gene-0.28, augustus_masked-scaffold8542-abinit-gene-0.0, snap_masked-scaffold3749-abinit-gene-0.18, maker-scaffold9899-snap-gene-0.5, maker-scaffold3284-snap-gene-0.31, augustus_masked-C8412005-abinit-gene-0.0, maker-scaffold434-augustus-gene-2.15, maker-scaffold921-augustus-gene-0.28, maker-scaffold3019-snap-gene-0.13, maker-scaffold7030-snap-gene-0.54, snap_masked-scaffold6162-abinit-gene-0.16, maker-scaffold390-snap-gene-2.71, snap_masked-scaffold1697-abinit-gene-1.21, maker-scaffold3102-augustus-gene-2.11, maker-scaffold6059-augustus-gene-0.17, augustus_masked-scaffold622-abinit-gene-0.0, maker-scaffold1490-snap-gene-1.52, maker-scaffold15874-snap-gene-0.18,
maker-scaffold444-snap-gene-1.42, augustus_masked-scaffold7411-abinit-gene-0.3, maker-scaffold2510-snap-gene-0.35, maker-scaffold5281-augustus-gene-0.12, augustus_masked-scaffold2599-abinit-gene-0.3, maker-scaffold2368-augustus-gene-2.15, maker-scaffold12556-augustus-gene-0.10, maker-scaffold4570-augustus-gene-0.31, maker-scaffold1136-snap-gene-1.16, snap_masked-scaffold1769-abinit-gene-1.9, maker-scaffold105-snap-gene-6.38, snap_masked-scaffold13304-abinit-gene-0.6, maker-scaffold5534-augustus-gene-1.32, augustus_masked-scaffold2780-abinit-gene-0.5, snap_masked-scaffold13848-abinit-gene-0.8, maker-scaffold6518-snap-gene-1.40, snap_masked-scaffold7401-abinit-gene-0.27, maker-scaffold4431-snap-gene-3.47, maker-scaffold2506-snap-gene-0.32, maker-scaffold3287-augustus-gene-0.32, augustus_masked-scaffold8087-abinit-gene-0.1, snap_masked-scaffold3280-abinit-gene-2.19, maker-scaffold1669-snap-gene-3.41, snap_masked-scaffold4012-abinit-gene-0.40, maker-scaffold2278-snap-gene-0.30,
maker-scaffold5089-snap-gene-0.40, snap_masked-scaffold4919-abinit-gene-0.30, maker-scaffold2162-augustus-gene-0.37, maker-scaffold8466-augustus-gene-0.35, maker-scaffold3119-augustus-gene-0.25, maker-scaffold9839-snap-gene-0.31, snap_masked-scaffold7686-abinit-gene-1.35, maker-scaffold10187-snap-gene-0.53, snap_masked-scaffold3359-abinit-gene-0.6, maker-scaffold127-snap-gene-0.20, maker-scaffold409-augustus-gene-2.43, maker-scaffold2-augustus-gene-1.25, maker-scaffold1402-augustus-gene-1.31, maker-scaffold2615-augustus-gene-1.34, maker-scaffold1464-augustus-gene-0.50, maker-scaffold1360-snap-gene-1.32, maker-scaffold4284-snap-gene-1.44, maker-scaffold1342-snap-gene-0.25, maker-scaffold8800-augustus-gene-0.42, maker-scaffold7005-augustus-gene-0.31, maker-scaffold3455-augustus-gene-0.32, augustus_masked-scaffold3851-abinit-gene-1.7, snap_masked-scaffold10341-abinit-gene-0.9, maker-scaffold568-augustus-gene-0.35, maker-scaffold3868-snap-gene-0.36,
maker-scaffold3057-snap-gene-1.24, maker-scaffold6039-augustus-gene-0.31, maker-scaffold4871-augustus-gene-0.30, maker-scaffold5281-augustus-gene-0.11, maker-scaffold9516-augustus-gene-0.43, augustus_masked-scaffold3942-abinit-gene-1.10, maker-scaffold1372-augustus-gene-0.24, maker-scaffold4515-augustus-gene-0.30, maker-scaffold2500-snap-gene-0.38, maker-scaffold3370-augustus-gene-0.4, snap_masked-scaffold7180-abinit-gene-0.15, maker-scaffold13894-augustus-gene-0.12, maker-scaffold6245-snap-gene-0.26, maker-scaffold2442-snap-gene-0.16, maker-scaffold3802-snap-gene-0.14, maker-scaffold7713-snap-gene-0.25, maker-scaffold2090-augustus-gene-0.10, snap_masked-scaffold3334-abinit-gene-0.12, maker-scaffold1935-snap-gene-0.50, maker-scaffold2071-snap-gene-2.48, augustus_masked-scaffold6734-abinit-gene-0.8, snap_masked-scaffold660-abinit-gene-0.10, maker-scaffold1456-snap-gene-0.19, snap_masked-scaffold2379-abinit-gene-0.6, maker-scaffold5344-snap-gene-0.14,
maker-scaffold532-augustus-gene-0.18, snap_masked-scaffold2026-abinit-gene-0.7, maker-scaffold1384-snap-gene-0.22, maker-scaffold4064-augustus-gene-0.33, maker-scaffold5224-snap-gene-0.28, maker-scaffold682-snap-gene-0.55, maker-scaffold330-snap-gene-0.43, maker-scaffold1898-snap-gene-0.51, maker-scaffold6472-snap-gene-0.37, maker-scaffold4222-snap-gene-0.46, maker-scaffold6476-snap-gene-0.37, maker-scaffold3167-snap-gene-2.25, maker-scaffold7126-augustus-gene-0.42, snap_masked-scaffold13463-abinit-gene-0.3, snap_masked-scaffold939-abinit-gene-0.11, snap_masked-scaffold7631-abinit-gene-1.23, augustus_masked-scaffold2452-abinit-gene-1.2, maker-scaffold473-augustus-gene-2.22, maker-scaffold651-augustus-gene-0.36, maker-scaffold5486-augustus-gene-2.54, maker-scaffold12890-augustus-gene-0.4, maker-scaffold6918-snap-gene-0.29, maker-scaffold1846-snap-gene-0.51, maker-scaffold4249-augustus-gene-1.33, augustus_masked-scaffold1822-abinit-gene-1.14,
maker-scaffold11304-snap-gene-0.9, maker-scaffold500-snap-gene-0.49, maker-scaffold7841-augustus-gene-0.12, maker-scaffold2913-snap-gene-1.39, maker-C8348953-snap-gene-0.3, maker-scaffold4372-augustus-gene-0.17, maker-scaffold5789-augustus-gene-0.27, maker-scaffold13043-augustus-gene-0.5, maker-scaffold1514-snap-gene-0.38, maker-scaffold4556-augustus-gene-0.31, maker-scaffold106-augustus-gene-1.24, augustus_masked-scaffold5567-abinit-gene-1.10, snap_masked-scaffold17078-abinit-gene-0.9, snap_masked-scaffold19199-abinit-gene-0.1, maker-scaffold2606-augustus-gene-0.27, augustus_masked-scaffold7773-abinit-gene-0.5, snap_masked-scaffold4305-abinit-gene-0.28, maker-scaffold3405-snap-gene-0.29, snap_masked-scaffold344-abinit-gene-0.16, maker-scaffold4945-snap-gene-0.58, maker-scaffold4394-snap-gene-0.28, maker-scaffold404-snap-gene-1.38, maker-scaffold296-augustus-gene-0.36, augustus_masked-scaffold1743-abinit-gene-1.2, maker-scaffold2092-augustus-gene-1.20,
maker-scaffold1430-augustus-gene-0.33, maker-scaffold7403-augustus-gene-0.7, maker-scaffold5971-snap-gene-0.19, augustus_masked-scaffold3737-abinit-gene-0.4, maker-scaffold6535-snap-gene-0.28, maker-scaffold4515-augustus-gene-1.26, snap_masked-scaffold4497-abinit-gene-0.6, maker-scaffold2759-augustus-gene-0.18, snap_masked-scaffold5435-abinit-gene-1.8, maker-scaffold6753-augustus-gene-0.36, maker-scaffold2336-augustus-gene-0.21, maker-scaffold5960-augustus-gene-0.33, maker-scaffold619-augustus-gene-0.30, maker-scaffold2717-augustus-gene-1.18, maker-scaffold853-augustus-gene-0.6, maker-scaffold10432-snap-gene-0.22, augustus_masked-scaffold1425-abinit-gene-0.2, maker-scaffold3244-snap-gene-1.37, maker-scaffold9092-augustus-gene-1.31, maker-scaffold1479-snap-gene-0.48, maker-scaffold1548-augustus-gene-0.19, maker-scaffold164-snap-gene-0.20, maker-scaffold1056-augustus-gene-1.30, maker-scaffold499-snap-gene-1.30, maker-scaffold51-augustus-gene-0.50,
maker-scaffold2615-augustus-gene-3.52, augustus_masked-scaffold4637-abinit-gene-1.0, snap_masked-scaffold6271-abinit-gene-0.21, snap_masked-scaffold5477-abinit-gene-1.1, snap_masked-scaffold10416-abinit-gene-0.16, augustus_masked-scaffold3058-abinit-gene-0.2, maker-scaffold1365-snap-gene-1.57, maker-scaffold10284-augustus-gene-0.46, maker-scaffold2777-snap-gene-1.59, maker-scaffold952-snap-gene-0.5, maker-scaffold955-snap-gene-1.48, maker-scaffold4814-snap-gene-0.33, maker-scaffold10720-snap-gene-0.33, maker-scaffold3672-augustus-gene-0.30, maker-scaffold4742-augustus-gene-0.42, augustus_masked-scaffold11-abinit-gene-2.5, augustus_masked-scaffold368-abinit-gene-0.6, snap_masked-scaffold3197-abinit-gene-0.26, maker-scaffold6988-snap-gene-0.43, maker-scaffold202-snap-gene-3.38, maker-scaffold8547-augustus-gene-0.25, maker-scaffold1256-augustus-gene-0.30, maker-scaffold3209-snap-gene-0.33, maker-scaffold4163-augustus-gene-0.29, maker-scaffold9872-snap-gene-0.35,
augustus_masked-scaffold1023-abinit-gene-0.2, maker-scaffold2218-augustus-gene-0.22, maker-scaffold6817-snap-gene-0.19, maker-scaffold973-snap-gene-0.33, maker-scaffold15732-snap-gene-0.21, maker-scaffold2914-snap-gene-1.58, maker-scaffold883-augustus-gene-3.33, maker-scaffold328-augustus-gene-0.25, maker-scaffold3829-augustus-gene-2.13, maker-scaffold591-augustus-gene-0.34, maker-scaffold4814-augustus-gene-1.21, augustus_masked-scaffold7170-abinit-gene-0.7, maker-scaffold5159-augustus-gene-1.37, maker-scaffold2847-augustus-gene-2.32, maker-scaffold4174-augustus-gene-1.37, maker-scaffold883-snap-gene-2.52, snap_masked-scaffold2910-abinit-gene-2.11, maker-scaffold149-snap-gene-1.35, maker-scaffold2536-augustus-gene-0.40, maker-scaffold362-snap-gene-1.60, maker-scaffold1219-augustus-gene-1.53, snap_masked-scaffold2074-abinit-gene-2.26, maker-scaffold7250-snap-gene-0.27, maker-scaffold1391-snap-gene-0.33, maker-scaffold3506-snap-gene-0.39,
maker-scaffold2261-snap-gene-0.47, maker-scaffold7505-augustus-gene-0.32, maker-scaffold8756-snap-gene-0.17, snap_masked-scaffold372-abinit-gene-2.30, maker-scaffold10747-augustus-gene-0.19, maker-scaffold3456-augustus-gene-0.21, maker-scaffold4802-snap-gene-0.55, maker-scaffold3349-augustus-gene-0.36, maker-scaffold521-augustus-gene-0.20, snap_masked-scaffold1662-abinit-gene-0.20, maker-scaffold6523-snap-gene-1.14, maker-scaffold4928-augustus-gene-0.29, maker-scaffold10617-snap-gene-0.37, maker-scaffold5315-snap-gene-2.17, maker-scaffold358-augustus-gene-1.14, maker-scaffold1109-augustus-gene-2.44, maker-scaffold13239-augustus-gene-0.25, maker-scaffold3415-augustus-gene-0.19, snap_masked-scaffold12917-abinit-gene-0.9, augustus_masked-C8355291-abinit-gene-0.0, maker-scaffold72-augustus-gene-1.26, maker-scaffold11304-snap-gene-0.11, maker-scaffold5315-augustus-gene-2.13, maker-scaffold1852-augustus-gene-0.23, augustus_masked-scaffold8589-abinit-gene-1.2,
maker-scaffold4561-augustus-gene-0.15, maker-scaffold2628-augustus-gene-1.46, augustus_masked-scaffold2703-abinit-gene-1.3, maker-scaffold1274-augustus-gene-0.35, maker-scaffold4566-augustus-gene-1.32, maker-scaffold6890-snap-gene-0.30, maker-scaffold305-snap-gene-0.30, snap_masked-scaffold9364-abinit-gene-0.6, maker-scaffold3602-augustus-gene-0.37, maker-scaffold553-snap-gene-2.49, maker-scaffold3151-snap-gene-0.27, snap_masked-scaffold159-abinit-gene-0.20, maker-scaffold84-snap-gene-1.16, maker-scaffold2816-augustus-gene-0.37, maker-scaffold1641-augustus-gene-0.35, augustus_masked-scaffold2156-abinit-gene-1.0, maker-scaffold226-augustus-gene-1.34, maker-scaffold489-snap-gene-1.59, maker-scaffold2209-augustus-gene-0.30, maker-scaffold16809-snap-gene-0.22, maker-scaffold4687-snap-gene-1.48, maker-scaffold624-snap-gene-0.46, maker-scaffold7527-snap-gene-0.27, maker-scaffold19081-augustus-gene-0.14, maker-scaffold4795-augustus-gene-0.31,
maker-scaffold2855-augustus-gene-0.39, maker-scaffold5002-augustus-gene-0.36, maker-scaffold157-snap-gene-1.19, maker-scaffold4305-snap-gene-0.40, maker-scaffold4749-snap-gene-1.3, maker-scaffold20156-augustus-gene-0.6, snap_masked-scaffold5446-abinit-gene-0.18, maker-scaffold12004-augustus-gene-0.8, maker-scaffold2025-snap-gene-2.47, maker-scaffold11926-augustus-gene-0.28, maker-scaffold2074-snap-gene-3.43, maker-scaffold8933-snap-gene-0.9, maker-scaffold2395-augustus-gene-0.22, maker-scaffold2391-augustus-gene-0.29, snap_masked-scaffold5782-abinit-gene-0.11, maker-scaffold2722-snap-gene-0.28, maker-scaffold3069-snap-gene-0.30, augustus_masked-scaffold5062-abinit-gene-2.0, maker-scaffold10595-snap-gene-0.30, maker-scaffold159-snap-gene-1.65, maker-scaffold942-snap-gene-2.45, maker-scaffold1733-snap-gene-1.24, maker-scaffold472-snap-gene-0.17, maker-scaffold4284-augustus-gene-1.37, maker-scaffold5675-snap-gene-0.39,
augustus_masked-scaffold4555-abinit-gene-0.0, maker-scaffold2975-augustus-gene-3.33, maker-scaffold3958-augustus-gene-2.28, maker-scaffold4621-augustus-gene-1.16, maker-scaffold616-snap-gene-0.43, maker-scaffold4369-augustus-gene-0.26, maker-scaffold7856-augustus-gene-1.26, augustus_masked-scaffold3564-abinit-gene-0.2, maker-scaffold441-snap-gene-1.39, maker-scaffold1016-snap-gene-0.24, augustus_masked-scaffold1052-abinit-gene-0.0, maker-scaffold21433-augustus-gene-0.7, maker-scaffold2781-augustus-gene-0.12, maker-scaffold1405-augustus-gene-0.24, maker-scaffold3562-augustus-gene-0.23, maker-scaffold1186-augustus-gene-1.24, maker-scaffold5048-snap-gene-0.15, maker-scaffold12053-augustus-gene-0.21, maker-scaffold4205-augustus-gene-0.26, maker-scaffold2056-snap-gene-0.40, maker-scaffold2806-augustus-gene-0.45, maker-scaffold94-augustus-gene-0.45, maker-scaffold2045-snap-gene-1.39, maker-scaffold12240-snap-gene-0.17, maker-scaffold4011-snap-gene-0.43,
maker-scaffold548-augustus-gene-0.31, snap_masked-scaffold3524-abinit-gene-4.5, augustus_masked-scaffold2163-abinit-gene-1.0, maker-scaffold5398-snap-gene-0.29, snap_masked-scaffold3213-abinit-gene-1.18, maker-scaffold2042-augustus-gene-0.36, maker-scaffold271-snap-gene-0.46, maker-scaffold15530-augustus-gene-0.9, snap_masked-scaffold499-abinit-gene-0.21, maker-scaffold212-snap-gene-1.34, maker-scaffold97-augustus-gene-0.22, maker-scaffold3349-snap-gene-0.40, maker-scaffold2717-snap-gene-0.52, maker-scaffold4515-augustus-gene-1.24, maker-scaffold5165-augustus-gene-0.20, maker-scaffold330-augustus-gene-1.46, snap_masked-scaffold10453-abinit-gene-0.33, maker-scaffold6052-snap-gene-0.48, maker-scaffold2760-snap-gene-1.45, maker-scaffold1535-snap-gene-1.54, snap_masked-scaffold3545-abinit-gene-0.6, maker-scaffold2868-snap-gene-1.58, maker-scaffold11721-snap-gene-0.17, snap_masked-scaffold375-abinit-gene-0.19, maker-scaffold4860-snap-gene-0.35,
augustus_masked-scaffold9193-abinit-gene-0.3, augustus_masked-scaffold2506-abinit-gene-0.3, maker-scaffold5062-snap-gene-1.28, snap_masked-scaffold3692-abinit-gene-0.28, maker-scaffold13406-snap-gene-0.18, maker-scaffold7128-snap-gene-1.28, snap_masked-scaffold4327-abinit-gene-0.24, snap_masked-scaffold2707-abinit-gene-0.17, maker-scaffold3949-snap-gene-0.30, maker-scaffold6363-snap-gene-0.40, augustus_masked-scaffold556-abinit-gene-0.9, maker-scaffold2042-snap-gene-2.42, maker-scaffold2550-snap-gene-0.47, maker-scaffold1824-snap-gene-0.49, maker-scaffold4888-augustus-gene-0.27, maker-scaffold8077-snap-gene-0.38, snap_masked-scaffold2360-abinit-gene-3.4, maker-scaffold15688-augustus-gene-0.9, maker-scaffold1113-snap-gene-0.33, maker-scaffold6374-augustus-gene-1.24, maker-scaffold2244-augustus-gene-1.54, snap_masked-scaffold2788-abinit-gene-1.22, snap_masked-scaffold11-abinit-gene-0.6, maker-scaffold1701-snap-gene-2.34, maker-scaffold12196-snap-gene-0.30,
maker-scaffold373-snap-gene-1.58, augustus_masked-scaffold5603-abinit-gene-0.0, augustus_masked-scaffold4872-abinit-gene-0.3, maker-scaffold6995-augustus-gene-0.9, maker-scaffold304-snap-gene-3.39, maker-scaffold271-augustus-gene-2.42, maker-scaffold5535-snap-gene-1.35, maker-scaffold9047-snap-gene-0.13, maker-scaffold8928-snap-gene-0.14, maker-scaffold4952-snap-gene-0.44, maker-scaffold5361-augustus-gene-0.22, maker-scaffold4033-snap-gene-0.49, maker-scaffold7492-augustus-gene-0.34, snap_masked-scaffold983-abinit-gene-0.17, snap_masked-scaffold2483-abinit-gene-1.29, maker-scaffold3142-augustus-gene-0.18, maker-scaffold1639-snap-gene-1.23, maker-scaffold4301-augustus-gene-0.35, snap_masked-scaffold2871-abinit-gene-2.17, maker-scaffold1297-snap-gene-0.56, maker-scaffold4415-snap-gene-0.37, maker-scaffold3150-snap-gene-0.34, maker-scaffold2799-snap-gene-0.27, maker-scaffold1671-augustus-gene-1.38, maker-scaffold617-snap-gene-1.43,
augustus_masked-scaffold51-abinit-gene-0.10, maker-scaffold7964-augustus-gene-0.11, snap_masked-C8501633-abinit-gene-0.0, snap_masked-scaffold14278-abinit-gene-0.6, maker-scaffold942-snap-gene-0.32, snap_masked-scaffold3258-abinit-gene-0.15, maker-scaffold6656-snap-gene-0.15, maker-scaffold643-snap-gene-1.47, snap_masked-scaffold2816-abinit-gene-0.30, maker-scaffold6192-augustus-gene-1.32, maker-scaffold5747-snap-gene-0.24, maker-scaffold7461-snap-gene-0.21, maker-scaffold5482-augustus-gene-0.39, maker-scaffold5467-snap-gene-0.4, augustus_masked-scaffold5490-abinit-gene-0.5, maker-scaffold5830-augustus-gene-0.20, snap_masked-scaffold12589-abinit-gene-0.4, maker-scaffold9457-snap-gene-0.7, augustus_masked-scaffold2746-abinit-gene-1.2, maker-scaffold1945-snap-gene-0.41, maker-scaffold111-snap-gene-1.22, maker-scaffold1346-snap-gene-3.52, maker-scaffold3460-snap-gene-2.47, maker-scaffold1993-augustus-gene-0.33, maker-scaffold4589-snap-gene-0.41,
maker-scaffold5876-augustus-gene-0.30, snap_masked-scaffold9393-abinit-gene-0.17, augustus_masked-scaffold3511-abinit-gene-0.1, maker-scaffold214-snap-gene-2.68, maker-scaffold489-snap-gene-2.67, maker-scaffold2404-augustus-gene-1.45, maker-scaffold12706-augustus-gene-0.37, maker-scaffold18425-snap-gene-0.6, maker-scaffold2416-snap-gene-0.10, snap_masked-scaffold1277-abinit-gene-0.17, maker-scaffold3280-augustus-gene-2.21, maker-scaffold4585-snap-gene-0.41, maker-scaffold11484-snap-gene-0.7, maker-scaffold520-snap-gene-1.53, maker-scaffold6198-snap-gene-0.40, maker-scaffold1942-augustus-gene-1.30, snap_masked-scaffold6740-abinit-gene-0.26, maker-scaffold7924-augustus-gene-0.36, maker-scaffold2814-augustus-gene-0.32, maker-scaffold1823-snap-gene-1.27, snap_masked-scaffold9572-abinit-gene-0.8, maker-scaffold6857-augustus-gene-0.27, maker-scaffold5075-augustus-gene-0.33, maker-scaffold738-augustus-gene-1.35, maker-scaffold630-augustus-gene-0.33,
augustus_masked-scaffold3151-abinit-gene-0.3, maker-scaffold435-snap-gene-1.50, maker-scaffold3973-snap-gene-1.42, maker-scaffold6538-augustus-gene-0.18, snap_masked-scaffold3199-abinit-gene-0.10, maker-scaffold4318-snap-gene-1.34, maker-scaffold5140-augustus-gene-0.26, maker-scaffold2638-snap-gene-1.46, snap_masked-scaffold843-abinit-gene-0.12, maker-scaffold2244-augustus-gene-0.48, maker-scaffold3275-augustus-gene-0.34, augustus_masked-scaffold8130-abinit-gene-0.0, maker-scaffold2021-augustus-gene-1.35, maker-scaffold16012-augustus-gene-0.45, maker-scaffold974-augustus-gene-0.42, maker-scaffold5283-snap-gene-0.42, maker-scaffold5321-augustus-gene-0.27, augustus_masked-scaffold11118-abinit-gene-0.1, maker-scaffold5471-augustus-gene-1.24, maker-scaffold395-snap-gene-0.23, maker-scaffold512-augustus-gene-1.41, maker-scaffold11836-snap-gene-0.54, maker-scaffold7553-augustus-gene-0.30, maker-scaffold131-snap-gene-0.32, maker-scaffold3116-snap-gene-3.26,
augustus_masked-scaffold17804-abinit-gene-0.1, maker-scaffold2985-augustus-gene-0.19, maker-scaffold1898-augustus-gene-0.40, maker-scaffold5006-snap-gene-0.23, maker-scaffold3338-augustus-gene-1.27, maker-scaffold1540-augustus-gene-0.27, maker-scaffold7963-snap-gene-0.37, snap_masked-scaffold16025-abinit-gene-0.14, maker-scaffold3025-augustus-gene-0.20, snap_masked-scaffold2281-abinit-gene-0.22, maker-scaffold1617-augustus-gene-0.36, maker-scaffold4406-augustus-gene-0.29, maker-scaffold473-snap-gene-1.31, augustus_masked-scaffold223-abinit-gene-0.7, snap_masked-scaffold4609-abinit-gene-0.29, maker-scaffold5319-snap-gene-0.36, maker-scaffold3333-snap-gene-1.39, augustus_masked-scaffold5434-abinit-gene-0.6, maker-scaffold2261-augustus-gene-0.40, maker-scaffold7823-snap-gene-0.45, maker-scaffold3203-augustus-gene-0.29, maker-scaffold2153-augustus-gene-0.23, maker-scaffold1535-snap-gene-1.56, maker-scaffold3703-snap-gene-0.19, maker-scaffold2732-augustus-gene-1.13,
snap_masked-scaffold1239-abinit-gene-0.17, maker-scaffold6512-snap-gene-0.30, maker-scaffold2729-snap-gene-0.49, maker-scaffold4978-snap-gene-0.33, augustus_masked-scaffold5218-abinit-gene-0.6, maker-scaffold5041-snap-gene-1.50, maker-scaffold10605-augustus-gene-0.22, snap_masked-scaffold4725-abinit-gene-1.21, maker-scaffold3223-augustus-gene-0.36, maker-scaffold1568-augustus-gene-0.29, augustus_masked-scaffold2199-abinit-gene-1.10, maker-scaffold2811-snap-gene-0.34, maker-scaffold7613-augustus-gene-0.37, maker-scaffold1027-augustus-gene-0.25, maker-scaffold7196-augustus-gene-0.16, snap_masked-scaffold1965-abinit-gene-0.8, augustus_masked-scaffold4026-abinit-gene-0.1, maker-scaffold2505-augustus-gene-0.20, maker-scaffold6431-snap-gene-0.7, maker-scaffold3560-augustus-gene-2.34, maker-scaffold5041-snap-gene-1.46, maker-scaffold117-snap-gene-0.4, maker-scaffold3476-snap-gene-0.43, maker-scaffold13385-snap-gene-0.13, maker-scaffold2301-augustus-gene-2.37,
maker-scaffold4928-augustus-gene-0.26, maker-scaffold2532-augustus-gene-0.26, maker-scaffold7538-snap-gene-0.28, augustus_masked-scaffold2224-abinit-gene-2.9, maker-scaffold304-augustus-gene-0.26, maker-scaffold1305-augustus-gene-1.18, augustus_masked-scaffold1630-abinit-gene-0.8, maker-scaffold2301-augustus-gene-1.48, maker-scaffold5275-snap-gene-0.41, maker-scaffold9225-snap-gene-0.20, augustus_masked-scaffold6551-abinit-gene-0.5, maker-scaffold3060-snap-gene-0.39, maker-scaffold9480-snap-gene-0.28, snap_masked-scaffold839-abinit-gene-2.12, maker-scaffold1176-augustus-gene-0.17, maker-scaffold2437-snap-gene-0.23, maker-scaffold4974-snap-gene-0.35, maker-scaffold3487-snap-gene-0.45, maker-scaffold606-augustus-gene-0.17, maker-scaffold1911-augustus-gene-0.30, maker-scaffold2262-augustus-gene-1.12, maker-scaffold7842-augustus-gene-2.40, maker-scaffold3705-snap-gene-3.51, maker-scaffold1364-snap-gene-0.36, maker-scaffold1280-augustus-gene-1.39,
augustus_masked-scaffold6736-abinit-gene-1.3, augustus_masked-scaffold6673-abinit-gene-0.4, augustus_masked-scaffold17489-abinit-gene-0.3, augustus_masked-scaffold6492-abinit-gene-0.11, augustus_masked-scaffold3244-abinit-gene-1.0, maker-scaffold240-snap-gene-0.40, snap_masked-scaffold11546-abinit-gene-0.24, maker-scaffold1062-snap-gene-2.51, snap_masked-scaffold9013-abinit-gene-1.27, augustus_masked-C8538217-abinit-gene-0.0, snap_masked-C8506019-abinit-gene-0.1, maker-scaffold8752-snap-gene-0.7, maker-scaffold1236-augustus-gene-0.43, maker-scaffold11598-snap-gene-0.11, snap_masked-scaffold8772-abinit-gene-0.15, snap_masked-scaffold7458-abinit-gene-0.11, maker-scaffold8371-snap-gene-0.29, maker-scaffold2118-augustus-gene-1.28, maker-scaffold4562-augustus-gene-0.13, snap_masked-scaffold2540-abinit-gene-1.17, maker-scaffold1767-snap-gene-1.34, maker-scaffold2086-snap-gene-0.33, maker-scaffold2098-snap-gene-0.35, snap_masked-scaffold5858-abinit-gene-0.8, maker-scaffold1490-augustus-gene-0.30,
snap_masked-scaffold2749-abinit-gene-1.8, augustus_masked-scaffold973-abinit-gene-2.3, augustus_masked-scaffold1278-abinit-gene-0.5, snap_masked-scaffold1824-abinit-gene-0.27, maker-scaffold5907-snap-gene-1.45, maker-scaffold16311-augustus-gene-0.4, maker-scaffold3337-snap-gene-0.46, maker-scaffold553-augustus-gene-1.37, maker-scaffold5856-snap-gene-0.51, maker-scaffold839-augustus-gene-1.38, snap_masked-scaffold2684-abinit-gene-1.15, maker-scaffold2578-snap-gene-1.36, maker-scaffold371-snap-gene-0.41, maker-scaffold3573-augustus-gene-0.24, augustus_masked-scaffold1152-abinit-gene-2.4, maker-scaffold3063-augustus-gene-1.47, snap_masked-scaffold1798-abinit-gene-0.17, maker-scaffold4139-snap-gene-0.33, maker-scaffold1197-augustus-gene-4.18, maker-scaffold10161-augustus-gene-0.28, maker-scaffold3074-augustus-gene-0.42, maker-scaffold6238-augustus-gene-0.37, maker-scaffold3283-snap-gene-0.49, maker-scaffold4970-augustus-gene-0.37, augustus_masked-scaffold9036-abinit-gene-0.5
